Glycerolipid metabolism in Enterovibrio pacificus CAIM 1920
Subsystem of EMBL GEMs Enterovibrio pacificus CAIM 1920, a genome-scale metabolic model of Enterovibrio pacificus CAIM 1920. It holds 3 reactions and 5 genes.
The model file names no subsystems; reactions are grouped by the subsystem or pathway that their identifiers have in BiGG, VMH, KEGG or MetaCyc, so a group may be only a fragment of its pathway.

- D-Glyceraldehyde + H+ + NADPH → Glycerol + NADP+ in the cytosol. Alcohol dehydrogenase  glycerol  NADP (EC 1.1.1.72), encoded by WP_068901529.1.
- ATP + Dihydroxyacetone → ADP + Dihydroxyacetone phosphate + H+ in the cytosol. Dihydroxyacetone kinase (EC 2.7.1.29), encoded by WP_068899953.1.
- D-Glyceraldehyde + H2O + NAD+ → (R)-Glycerate + 2 H+ + NADH in the cytosol. D-Glyceraldehyde dehydrogenase (EC 1.2.1.3), encoded by WP_068904860.1 or WP_068905430.1 or WP_068905463.1.